Organism: Carica papaya
Source: PlantRegMap
Method: promoter motif matches that lie in conserved elements or pass the FunTFBS conservation filter

Targets with a functional binding site (FunTFBS) (5):
evm.TU.supercontig_0.160, evm.TU.supercontig_152.14, evm.TU.supercontig_264.15, evm.TU.supercontig_49.122, evm.TU.supercontig_97.58

Targets with a motif in a conserved element (130):
evm.TU.supercontig_329.2, evm.TU.supercontig_27.25, evm.TU.supercontig_321.2, evm.TU.supercontig_37.167, evm.TU.supercontig_3.77, evm.TU.supercontig_55.123, evm.TU.supercontig_12.256, evm.TU.supercontig_1.172, evm.TU.supercontig_739.1, evm.TU.supercontig_50.71, evm.TU.supercontig_43.69, evm.TU.supercontig_59.101, evm.TU.supercontig_6.327, evm.TU.supercontig_4.218, evm.TU.supercontig_77.99, evm.TU.supercontig_648.3, evm.TU.supercontig_877.1, evm.TU.supercontig_59.28, evm.TU.supercontig_231.7, evm.TU.supercontig_3.456, evm.TU.supercontig_12.69, evm.TU.supercontig_52.51, evm.TU.supercontig_9.177, evm.TU.supercontig_64.20, evm.TU.supercontig_70.56,
evm.TU.supercontig_212.3, evm.TU.supercontig_2.68, gevm.TU.contig_29430.1, evm.TU.supercontig_41.74, evm.TU.supercontig_582.1, evm.TU.supercontig_4.106, evm.TU.supercontig_142.50, evm.TU.supercontig_129.40, evm.TU.supercontig_27.199, evm.TU.supercontig_2.10, evm.TU.supercontig_233.17, evm.TU.supercontig_2.226, evm.TU.supercontig_103.14, evm.TU.supercontig_1.132, evm.TU.supercontig_113.70, evm.TU.supercontig_26.131, evm.TU.supercontig_70.6, gevm.TU.contig_28553.2, evm.TU.supercontig_116.16, evm.TU.supercontig_3.507, evm.TU.supercontig_9.247, evm.TU.supercontig_1993.1, gevm.TU.contig_24967.4, evm.TU.supercontig_65.9, evm.TU.supercontig_58.130,
evm.TU.supercontig_409.1, evm.TU.supercontig_2231.1, evm.TU.supercontig_119.85, evm.TU.supercontig_49.84, evm.TU.supercontig_1878.1, evm.TU.supercontig_2.317, evm.TU.supercontig_58.23, evm.TU.supercontig_1384.1, evm.TU.supercontig_128.31, evm.TU.supercontig_109.28, evm.TU.supercontig_69.71, evm.TU.supercontig_1.220, evm.TU.supercontig_946.3, evm.TU.supercontig_282.14, evm.TU.supercontig_43.66, evm.TU.supercontig_3.63, evm.TU.supercontig_82.76, evm.TU.supercontig_47.41, evm.TU.supercontig_9.349, evm.TU.supercontig_108.34, evm.TU.supercontig_6.347, evm.TU.supercontig_31.87, evm.TU.supercontig_203.11, evm.TU.supercontig_119.38, evm.TU.supercontig_20.90,
evm.TU.supercontig_93.19, evm.TU.supercontig_250.11, evm.TU.supercontig_2.227, gevm.TU.contig_28186.2, evm.TU.supercontig_42.40, evm.TU.supercontig_36.77, evm.TU.supercontig_124.15, evm.TU.supercontig_25.28, evm.TU.supercontig_57.13, evm.TU.supercontig_51.104, evm.TU.supercontig_2.244, evm.TU.supercontig_34.221, evm.TU.supercontig_36.149, evm.TU.supercontig_35.90, evm.TU.supercontig_4.164, evm.TU.supercontig_179.10, evm.TU.supercontig_126.23, evm.TU.supercontig_36.204, evm.TU.supercontig_454.1, evm.TU.supercontig_62.108, evm.TU.supercontig_229.9, evm.TU.supercontig_754.3, evm.TU.supercontig_70.51, evm.TU.supercontig_0.165, evm.TU.supercontig_64.22,
evm.TU.supercontig_0.182, evm.TU.supercontig_131.64, evm.TU.supercontig_69.35, evm.TU.supercontig_524.3, evm.TU.supercontig_34.98, evm.TU.supercontig_65.67, evm.TU.supercontig_117.11, evm.TU.supercontig_176.20, evm.TU.supercontig_5.194, evm.TU.supercontig_5.292, evm.TU.supercontig_14.161, evm.TU.supercontig_136.16, evm.TU.supercontig_868.1, evm.TU.supercontig_224.4, evm.TU.supercontig_101.40, evm.TU.supercontig_350.1, evm.TU.supercontig_5.190, evm.TU.supercontig_26.317, evm.TU.supercontig_58.112, evm.TU.supercontig_100.28, evm.TU.supercontig_7.118, evm.TU.supercontig_2.105, evm.TU.supercontig_8.237, evm.TU.supercontig_59.38, evm.TU.supercontig_109.43,
evm.TU.supercontig_51.99, evm.TU.supercontig_34.62, evm.TU.supercontig_106.91, evm.TU.supercontig_26.248, evm.TU.supercontig_9.252

Regulon: evm.TU.supercontig_249.7 targets
